Organism: Marinobacter vulgaris. Proteins placed by automatic annotation (unreviewed entries).

Member: glucose-1-phosphate adenylyltransferase (EC 2.7.7.27). Genes: glgC (DIT71_08410, A0A2V3ZKY3)
  alpha-D-glucose 1-phosphate + ATP + H(+) = ADP-alpha-D-glucose + diphosphate [RHEA:12120]
Member: starch synthase (EC 2.4.1.21). Genes: glgA (DIT71_08420, A0A2V3ZPB5)
  [(1->4)-alpha-D-glucosyl](n) + ADP-alpha-D-glucose = [(1->4)-alpha-D-glucosyl](n+1) + ADP + H(+) [RHEA:18189]
Other members. Genes: glgB (DIT71_09705, A0A2V3ZJU2), glgB (DIT71_08415, A0A2V3ZM35)

Pathway: glycogen biosynthesis (glycan biosynthesis) in Marinobacter vulgaris.
